5-phospho-alpha-D-ribose 1-diphosphate biosynthesis in Hydrogenoanaerobacterium saccharovorans

Class: Metabolic intermediate biosynthesis. Proteins placed by automatic annotation (unreviewed entries).

Sub-pathway: 5-phospho-alpha-D-ribose 1-diphosphate from D-ribose 5-phosphate (route I)
Step 1 of 1: ribose-phosphate diphosphokinase (EC 2.7.6.1). Genes: prs (SAMN05216180_2608, A0A1H8DH28)
  D-ribose 5-phosphate + ATP = 5-phospho-alpha-D-ribose 1-diphosphate + AMP + H(+) [RHEA:15609]

Not placed at a step:
Member: phosphopentomutase (EC 5.4.2.7). Genes: deoB (SAMN05216180_1677, A0A1H8B242)
  alpha-D-ribose 1-phosphate = D-ribose 5-phosphate [RHEA:18793]
  2-deoxy-alpha-D-ribose 1-phosphate = 2-deoxy-D-ribose 5-phosphate [RHEA:27658]
